Organism: Loxodonta africana. Proteins placed by automatic annotation (unreviewed entries).

Member: phosphoenolpyruvate carboxykinase (GTP) (EC 4.1.1.32). Genes: PCK2 (G5E6Z1)
  oxaloacetate + GTP = phosphoenolpyruvate + GDP + CO2 [RHEA:10388]
Member: phosphoenolpyruvate carboxykinase (GTP) (EC 4.1.1.32). Genes: PCK1 (G3T3F0)
  oxaloacetate + GTP = phosphoenolpyruvate + GDP + CO2 [RHEA:10388]
  L-seryl-[protein] + GTP = O-phospho-L-seryl-[protein] + GDP + H(+) [RHEA:64020]
Member: fructose-bisphosphatase (EC 3.1.3.11). Genes: ENSLAFG00000010664.3 (G3T615), FBP1 (G3T618)
  beta-D-fructose 1,6-bisphosphate + H2O = beta-D-fructose 6-phosphate + phosphate [RHEA:11064]
Member: glucose-6-phosphatase (EC 3.1.3.9). Genes: G6PC2 (G3SXL5), G6PC1 (G3TCS9)
  D-glucose 6-phosphate + H2O = D-glucose + phosphate [RHEA:16689]
Member: triose-phosphate isomerase (EC 5.3.1.1); methylglyoxal synthase (EC 4.2.3.3). Genes: ENSLAFG00000032143.1 (G3TRV5)
  D-glyceraldehyde 3-phosphate = dihydroxyacetone phosphate [RHEA:18585]
  dihydroxyacetone phosphate = methylglyoxal + phosphate [RHEA:17937]
Other members. Genes: G6PC3 (G3SVR8)

Pathway: gluconeogenesis (carbohydrate biosynthesis) in Loxodonta africana.
